Carbohydrate-active enzymes of one genome, by CAZy family (locus or protein name [GenBank protein]).
Glycoside Hydrolases (GH) in 93 proteins; GlycosylTransferases (GT) in 44 proteins; Polysaccharide Lyases (PL) in 15 proteins; Carbohydrate Esterases (CE) in 9 proteins; Carbohydrate-Binding Modules (CBM) in 20 proteins

GH1
  SH678x_004512 [XZE29612.1]
GH2
  SH678x_001744 [XZE31404.1]
  SH678x_001738 [XZE31399.1]
  SH678x_001740 [XZE31957.1]
  SH678x_001395 [XZE31062.1]
GH2+CBM32
  SH678x_000506 [XZE30201.1]
GH3
  SH678x_002015 [XZE31671.1]
  SH678x_001938 [XZE31595.1]
  SH678x_004514 (BglX) [XZE29614.1]
GH5
  SH678x_000489 [XZE30184.1]
  SH678x_002777 [XZE27943.1]
GH5+CBM92+CBM6
  SH678x_001178 (fragment) [XZE30849.1]
GH9+CE4
  SH678x_004412 [XZE29516.1]
GH10
  SH678x_000732 [XZE30418.1]
  SH678x_001209 [XZE30880.1]
GH13
  SH678x_002076 [XZE31731.1]
  SH678x_002558 [XZE27727.1]
  SH678x_002560 [XZE27729.1]
GH16
  SH678x_002371 [XZE27543.1]
  SH678x_003477 [XZE28604.1]
  SH678x_002329 [XZE27504.1]
  SH678x_000082 [XZE29790.1]
  SH678x_002362 [XZE27535.1]
GH18
  SH678x_003499 [XZE28626.1]
GH25
  SH678x_001942 [XZE31599.1]
GH26
  SH678x_002332 [XZE27507.1]
GH28
  SH678x_001756 [XZE31416.1]
  SH678x_004370 [XZE29474.1]
GH29
  SH678x_001781 [XZE31441.1]
GH30
  SH678x_001177 [XZE30848.1]
GH32
  SH678x_002991 [XZE28144.1]
GH33
  SH678x_002429 [XZE27599.1]
  SH678x_001741 [XZE31401.1]
GH43
  SH678x_001390 [XZE31057.1]
  SH678x_001389 [XZE31056.1]
GH43+GH29
  SH678x_001754 [XZE31414.1]
GH44
  SH678x_000053 (fragment) [XZE29767.1]
  SH678x_000052 (fragment) [XZE29766.1]
GH51
  SH678x_000557 [XZE30248.1]
  SH678x_003272 [XZE28411.1]
  SH678x_000505 [XZE30200.1]
  SH678x_000420 [XZE30118.1]
GH57
  SH678x_000325 [XZE30025.1]
GH76
  SH678x_000252 [XZE29952.1]
GH78
  SH678x_002776 [XZE27942.1]
GH88
  SH678x_001775 [XZE31435.1]
GH92
  SH678x_003277 [XZE28416.1]
GH94
  SH678x_004516 [XZE29616.1]
GH95
  SH678x_001458 [XZE31123.1]
  SH678x_001459 [XZE31124.1]
GH97
  SH678x_001981 [XZE31637.1]
GH97+GH16+CBMnc
  SH678x_004444 [XZE29548.1]
GH99
  SH678x_001974 [XZE31631.1]
  SH678x_001979 [XZE31635.1]
GH106
  SH678x_001779 [XZE31439.1]
GH106+GH137
  SH678x_001739 [XZE31400.1]
GH110
  SH678x_000576 [XZE30267.1]
GH113
  SH678x_000498 [XZE30193.1]
  SH678x_000497 [XZE30192.1]
GH119+CBM53
  SH678x_000633 [XZE30320.1]
GH123
  SH678x_002519 [XZE27688.1]
GH127
  SH678x_001733 [XZE31394.1]
  SH678x_000032 [XZE29746.1]
GH130
  SH678x_000528 [XZE30222.1]
  SH678x_000491 [XZE30186.1]
  SH678x_000315 [XZE30015.1]
GH138
  SH678x_001737 [XZE31398.1]
GH139
  SH678x_001316 [XZE30983.1]
GH142
  SH678x_001735 [XZE31396.1]
GH144
  SH678x_004423 [XZE29527.1]
  SH678x_004515 [XZE29615.1]
GH163
  SH678x_002430 [XZE27600.1]
GH171
  SH678x_004627 [XZE32013.1]
  SH678x_001953 [XZE31610.1]
GH177
  SH678x_001715 [XZE31376.1]
  SH678x_001468 [XZE31133.1]
GHnc
  SH678x_002750 [XZE27916.1]
  SH678x_002472 [XZE27641.1]
  SH678x_000048 [XZE29762.1]
  SH678x_001259 [XZE30929.1]
  SH678x_000572 [XZE30263.1]
GT1
  SH678x_000770 [XZE30455.1]
  SH678x_003283 [XZE28422.1]
GT2
  SH678x_003616 [XZE28739.1]
  SH678x_002510 [XZE27679.1]
  SH678x_003862 [XZE28977.1]
  SH678x_001371 [XZE31038.1]
  SH678x_004386 [XZE29490.1]
  SH678x_002504 [XZE27673.1]
  SH678x_003671 [XZE28792.1]
  SH678x_003434 [XZE28567.1]
  SH678x_003131 [XZE28276.1]
GT4
  SH678x_003635 [XZE28758.1]
  SH678x_000017 [XZE29731.1]
  SH678x_001241 [XZE30911.1]
  SH678x_001261 [XZE30931.1]
  SH678x_002517 [XZE27686.1]
  SH678x_002768 [XZE27934.1]
  SH678x_002770 [XZE27936.1]
  SH678x_003615 [XZE28738.1]
  SH678x_004128 [XZE29237.1]
  SH678x_002518 [XZE27687.1]
  SH678x_003612 [XZE28735.1]
  SH678x_001892 [XZE31550.1]
  SH678x_002508 [XZE27677.1]
  SH678x_002164 [XZE31817.1]
  SH678x_003281 [XZE28420.1]
  SH678x_002509 (fragment) [XZE27678.1]
  SH678x_000317 [XZE30017.1]
  SH678x_003658 [XZE28779.1]
  SH678x_003282 [XZE28421.1]
  SH678x_003619 [XZE28742.1]
GT5
  SH678x_000323 (GlgA) [XZE30023.1]
GT12
  SH678x_001550 [XZE31214.1]
GT19
  SH678x_000821 (LpxB) [XZE30506.1]
GT21
  SH678x_003154 [XZE28297.1]
GT25
  SH678x_003634 [XZE28757.1]
GT26
  SH678x_002170 [XZE31823.1]
  SH678x_002767 [XZE27933.1]
GT28
  SH678x_002587 [XZE27756.1]
GT30
  SH678x_000979 [XZE30656.1]
GT35
  SH678x_000764 (GlgP) (fragment) [XZE30449.1]
GT83
  SH678x_003863 [XZE28978.1]
GTnc
  SH678x_001890 (WecB) (fragment) [XZE31549.1]
  SH678x_003156 [XZE28299.1]
PL1
  SH678x_001727 [XZE31388.1]
  SH678x_000384 [XZE30083.1]
  SH678x_002397 [XZE27568.1]
  SH678x_002069 [XZE31724.1]
  SH678x_004163 [XZE29270.1]
  SH678x_004578 [XZE29678.1]
  SH678x_001758 [XZE31418.1]
  SH678x_001755 [XZE31415.1]
PL6
  SH678x_002486 [XZE27655.1]
  SH678x_002495 (fragment) [XZE27664.1]
PL9
  SH678x_002068 [XZE31723.1]
PL17
  SH678x_001351 [XZE31018.1]
PL35
  SH678x_001300 [XZE30967.1]
PL38
  SH678x_002483 [XZE27652.1]
PLnc
  SH678x_001331 [XZE30998.1]
CE8
  SH678x_001145 [XZE30819.1]
  SH678x_002396 [XZE27567.1]
CE9
  SH678x_002448 (fragment) [XZE27618.1]
CE11
  SH678x_002748 (LpxC) (fragment) [XZE27914.1]
CE12
  SH678x_002067 [XZE31722.1]
CE14
  SH678x_004037 (Bshb1) [XZE29149.1]
CE19
  SH678x_000340 [XZE30040.1]
CE20
  SH678x_001400 [XZE31067.1]
CBM6
  SH678x_000567 [XZE30258.1]
CBM35+GH26
  SH678x_003344 [XZE28481.1]
CBM38
  SH678x_002014 [XZE31670.1]
CBM48+GH13
  SH678x_002019 [XZE31675.1]
  SH678x_002868 (GlgX) [XZE31966.1]
  SH678x_002729 (GlgB) [XZE27895.1]
  SH678x_000712 (TreZ) [XZE30398.1]
CBM50
  SH678x_000439 [XZE30137.1]
CBM51
  SH678x_002226 [XZE31878.1]
CBM67
  SH678x_000225 [XZE29926.1]
CBM67+GH78
  SH678x_000573 [XZE30264.1]
  SH678x_001745 [XZE31405.1]
CBMnc
  SH678x_003013 [XZE28164.1]
CBMnc+CBMnc+GH78
  SH678x_000575 [XZE30266.1]
CBMnc+GH78
  SH678x_001743 [XZE31403.1]

Together, these records describe Bythopirellula sp. SH678.